Phosphatidylinositol signaling pathway in Nycticryphes semicollaris

Class: Signal transduction. Proteins placed by automatic annotation (unreviewed entries).

Member. Genes: Inpp4b (NYCSEM_R07031, A0A7L1H6X1)
  1D-myo-inositol 3,4-bisphosphate + H2O = 1D-myo-inositol 3-phosphate + phosphate [RHEA:43388]
Member. Genes: Inpp4a (NYCSEM_R09280, A0A7L1HM63)
  1D-myo-inositol 3,4-bisphosphate + H2O = 1D-myo-inositol 3-phosphate + phosphate [RHEA:43388]
  1D-myo-inositol 1,3,4-trisphosphate + H2O = 1D-myo-inositol 1,3-bisphosphate + phosphate [RHEA:43392]
